Pyrroloquinoline quinone biosynthesis in Pseudoduganella lurida

Class: Cofactor biosynthesis. Proteins placed by automatic annotation (unreviewed entries).

Member: pyrroloquinoline-quinone synthase (EC 1.3.3.11). Genes: pqqC (IP91_00202, A0A562RL20)
  6-(2-amino-2-carboxyethyl)-7,8-dioxo-1,2,3,4,7,8-hexahydroquinoline-2,4-dicarboxylate + 3 O2 = pyrroloquinoline quinone + 2 H2O2 + 2 H2O + H(+) [RHEA:10692]
Member: PqqA peptide cyclase (EC 1.21.98.4). Genes: pqqE (IP91_00200, A0A562RKL2)
  [PQQ precursor protein] + S-adenosyl-L-methionine = E-Y cross-linked-[PQQ precursor protein] + 5'-deoxyadenosine + L-methionine + H(+) [RHEA:56836]
Other members. Genes: pqqB (IP91_00203, A0A562RJ89), IP91_00201 (A0A562RJ92)
